pyrimidine deoxyribonucleotides biosynthesis from CTP in Fucus serratus
Subsystem of 16bestgem Fucus serratus MALE, a genome-scale metabolic model of Fucus serratus. It holds 7 reactions and 43 genes.

1. CDPREDUCT-RXN
   CDP + a reduced thioredoxin -> an oxidized thioredoxin + H2O + dCDP  (cytosol)
   Genes: (F_serratus_M_contig695_18063_1) or (F_serratus_M_contig876_20121_1) or (F_serratus_M_contig695_18064_1) or (F_serratus_M_contig785_19109_1) or (F_serratus_M_contig1088_812_1 and F_serratus_M_contig217_6747_1) or (F_serratus_M_contig680_17853_1 and F_serratus_M_contig695_18063_1 and F_serratus_M_contig163_4187_1 and F_serratus_M_contig695_18064_1) or (F_serratus_M_contig4_12400_1) or (F_serratus_M_contig825_19652_1) or (F_serratus_M_contig680_17853_1 and F_serratus_M_contig163_4187_1) or (F_serratus_M_contig163_4187_1) or (F_serratus_M_contig680_17853_1) or (F_serratus_M_contig8328_19719_1)

2. ATP:nucleoside-diphosphate phosphatransferase (DCDPKIN-RXN)
   ATP + dCDP -> ADP + dCTP  (cytosol)
   Genes: (F_serratus_M_contig309_9984_1) or (F_serratus_M_contig1444_3162_1) or (F_serratus_M_contig680_17853_1 and F_serratus_M_contig163_4187_1) or (F_serratus_M_contig2298_7177_1) or (F_serratus_M_contig1074_711_1 and F_serratus_M_contig1237_1792_1) or (F_serratus_M_contig58_16257_1) or (F_serratus_M_contig3060_9914_1) or (F_serratus_M_contig1237_1792_1) or (F_serratus_M_contig1074_711_1) or (F_serratus_M_contig695_18063_1) or (F_serratus_M_contig165_4283_1) or (F_serratus_M_contig58_16257_1 and F_serratus_M_contig165_4283_1) or (F_serratus_M_contig106_589_1) or (F_serratus_M_contig680_17853_1 and F_serratus_M_contig695_18063_1 and F_serratus_M_contig163_4187_1 and F_serratus_M_contig695_18064_1) or (F_serratus_M_contig219_6785_1) or (F_serratus_M_contig1256_1911_1) or (F_serratus_M_contig695_18064_1) or (F_serratus_M_contig680_17853_1) or (F_serratus_M_contig8328_19719_1) or (F_serratus_M_contig163_4187_1) or (F_serratus_M_contig111_1048_1)

3. dCDP nucleotidohydrolase (RXN-14187)
   dCDP + H2O -> dCMP + phosphate + H+  (cytosol)
   Genes: (F_serratus_M_contig171_4560_1 and F_serratus_M_contig4031_12536_1) or (F_serratus_M_contig1433_3103_1) or (F_serratus_M_contig962_20951_1) or (F_serratus_M_contig989_21160_1) or (F_serratus_M_contig105_516_1)

4. dCMP aminohydrolase (DCMP-DEAMINASE-RXN)
   H+ + dCMP + H2O -> ammonium + dUMP  (cytosol)
   Genes: (F_serratus_M_contig179_4895_1) or (F_serratus_M_contig459_13877_1) or (F_serratus_M_contig459_13860_1 and F_serratus_M_contig4797_14350_1)

5. 5,10-Methylenetetrahydrofolate:dUMP C-methyltransferase (THYMIDYLATESYN-RXN)
   a 5,10-methylenetetrahydrofolate + dUMP -> dTMP + a 7,8-dihydrofolate  (cytosol)
   Genes: (F_serratus_M_contig31_10015_1) or (F_serratus_M_contig2328_7320_1) or (F_serratus_M_contig408_12617_1) or (F_serratus_M_contig2391_7588_1 and F_serratus_M_contig2391_7589_1) or (F_serratus_M_contig449_13634_1) or (F_serratus_M_contig802_19426_1) or (F_serratus_M_contig524_15284_1)

6. ATP:dTMP phosphotransferase (DTMPKI-RXN)
   ATP + dTMP -> ADP + dTDP  (cytosol)
   Genes: (F_serratus_M_contig1235_1781_1) or (F_serratus_M_contig340_10925_1)

7. ATP:nucleoside-diphosphate phosphatransferase (DTDPKIN-RXN)
   ATP + dTDP -> dTTP + ADP  (cytosol)
   Genes: (F_serratus_M_contig1074_711_1 and F_serratus_M_contig1237_1792_1) or (F_serratus_M_contig58_16257_1 and F_serratus_M_contig165_4283_1) or (F_serratus_M_contig3060_9914_1) or (F_serratus_M_contig309_9984_1) or (F_serratus_M_contig106_589_1) or (F_serratus_M_contig680_17853_1 and F_serratus_M_contig695_18063_1 and F_serratus_M_contig163_4187_1 and F_serratus_M_contig695_18064_1) or (F_serratus_M_contig1074_711_1) or (F_serratus_M_contig1237_1792_1) or (F_serratus_M_contig165_4283_1) or (F_serratus_M_contig695_18063_1) or (F_serratus_M_contig219_6785_1) or (F_serratus_M_contig1256_1911_1) or (F_serratus_M_contig58_16257_1) or (F_serratus_M_contig163_4187_1) or (F_serratus_M_contig2298_7177_1) or (F_serratus_M_contig111_1048_1) or (F_serratus_M_contig680_17853_1) or (F_serratus_M_contig1444_3162_1) or (F_serratus_M_contig695_18064_1) or (F_serratus_M_contig8328_19719_1) or (F_serratus_M_contig680_17853_1 and F_serratus_M_contig163_4187_1)